photosynthetic 3-hydroxybutanoate biosynthesis (engineered) in Undaria pinnatifida
Subsystem of phaeogem Undaria pinnatifida, a genome-scale metabolic model of Undaria pinnatifida. It holds 4 reactions and 25 genes.

1. 2-Phospho-D-glycerate hydro-lyase
   2-phospho-D-glycerate ⇌ phosphoenolpyruvate + H2O  (cytosol)
   Genes: (UNPIN0021CG0580) or (UNPIN0191CG0190) or (UNPIN0009CG0190 and UNPIN0191CG0190) or (UNPIN0009CG0190)

2. ATP:pyruvate O2-phosphotransferase
   H+ + phosphoenolpyruvate + ADP → pyruvate + ATP  (cytosol)
   Genes: (UNPIN0191CG0170) or (UNPIN0091CG0030) or (UNPIN1292CG0050 and UNPIN3599CG0020) or (UNPIN0091CG0020)

3. pyruvate dehydrogenase (NAD+)
   pyruvate + NAD+ + CoA → acetyl-CoA + CO2 + NADH  (cytosol)
   Genes: (UNPIN0052CG0440) or (UNPIN0052CG0450) or (UNPIN0052CG0440 and UNPIN0052CG0450)

4. 2-Phospho-D-glycerate 2,3-phosphomutase
   2-phospho-D-glycerate ⇌ 3-phospho-D-glycerate  (cytosol)
   Genes: (UNPIN2521CG0010 and UNPIN0270CG0060) or (UNPIN3077CG0030 and UNPIN0136CG0330) or (UNPIN0052CG0320) or (UNPIN0306CG0050) or (UNPIN0134CG0250) or (UNPIN2318CG0010) or (UNPIN0216CG0140) or (UNPIN0123CG0050) or (UNPIN0268CG0170) or (UNPIN0006CG0300) or (UNPIN0063CG0310 and UNPIN2820CG0010) or (UNPIN0019CG0540)